DNA replication in Eikenella corrodens CC92I

Class: Genetic information processing. Proteins placed by automatic annotation (unreviewed entries).

Member: ribonucleoside-diphosphate reductase (EC 1.17.4.1). Genes: HMPREF1177_00446 (V7ID76)
  a 2'-deoxyribonucleoside 5'-diphosphate + [thioredoxin]-disulfide + H2O = a ribonucleoside 5'-diphosphate + [thioredoxin]-dithiol [RHEA:23252]
Other members. Genes: HMPREF1177_00449 (V7IE43)
